Fatty acid metabolism in Gossypium australe

Class: Lipid metabolism. Proteins placed by automatic annotation (unreviewed entries).

Member: stearoyl-[acyl-carrier-protein] 9-desaturase (EC 1.14.19.2). Genes: EPI10_009235 (A0A5B6U5D8), EPI10_009237 (A0A5B6UAK1), EPI10_020561 (A0A5B6WE64), EPI10_020557 (A0A5B6WG61), EPI10_006385 (A0A5B6WS71)
  octadecanoyl-[ACP] + 2 reduced [2Fe-2S]-[ferredoxin] + O2 + 2 H(+) = (9Z)-octadecenoyl-[ACP] + 2 oxidized [2Fe-2S]-[ferredoxin] + 2 H2O [RHEA:11776]
Member: long-chain-fatty-acid--CoA ligase (EC 6.2.1.3). Genes: EPI10_003765 (A0A5B6UGD3), EPI10_000542 (A0A5B6V8J6)
  a long-chain fatty acid + ATP + CoA = a long-chain fatty acyl-CoA + AMP + diphosphate [RHEA:15421]
Other members. Genes: EPI10_018712 (A0A5B6UPX5)
